Organism: Oryzomonas rubra. Proteins placed by automatic annotation (unreviewed entries).

Sub-pathway: L-homoserine from L-aspartate
Step 1 of 3: aspartate kinase (EC 2.7.2.4). Genes: ET418_02400 (A0A5A9XQI7)
  L-aspartate + ATP = 4-phospho-L-aspartate + ADP [RHEA:23776]
Step 2 of 3: aspartate-semialdehyde dehydrogenase (EC 1.2.1.11). Genes: asd (ET418_08740, A0A5A9XHI9)
  L-aspartate 4-semialdehyde + phosphate + NADP(+) = 4-phospho-L-aspartate + NADPH + H(+) [RHEA:24284]
Step 3 of 3: homoserine dehydrogenase (EC 1.1.1.3). Genes: ET418_03515 (A0A5A9XLN2)
  L-homoserine + NADP(+) = L-aspartate 4-semialdehyde + NADPH + H(+) [RHEA:15761]

Sub-pathway: L-methionine from L-homocysteine (MetH route)
Step 1 of 1: methionine synthase (EC 2.1.1.13). Genes: metH (ET418_14090, A0A5A9XBC8), ET418_05825 (A0A5A9XJJ0)
  (6S)-5-methyl-5,6,7,8-tetrahydrofolate + L-homocysteine = (6S)-5,6,7,8-tetrahydrofolate + L-methionine [RHEA:11172]

Sub-pathway: O-acetyl-L-homoserine from L-homoserine
Step 1 of 1: homoserine O-acetyltransferase (EC 2.3.1.31). Genes: metXA (ET418_10020, A0A5A9XFU8)
  L-homoserine + acetyl-CoA = O-acetyl-L-homoserine + CoA [RHEA:13701]

Pathway: L-methionine biosynthesis via de novo pathway (amino-acid biosynthesis) in Oryzomonas rubra.
